Exchange and demand reactions in Aestuariivita atlantica 22II S11 z3
Subsystem of EMBL GEMs Aestuariivita atlantica 22II S11 z3, a genome-scale metabolic model of Aestuariivita atlantica 22II S11 z3. It holds 157 reactions.

Boundary reactions, extracellular space, both ways: (S)-Propane-1,2-diol; D-Glucose; H2O; 2',3'-Cyclic AMP; 2',3'-Cyclic CMP; 2',3'-Cyclic GMP; 2',3'-Cyclic UMP; 2-Dehydro-D-gluconate; H+; 2-Phosphoglycolate; L-Leucine; 3'-AMP; 3'-cmp; 3'-GMP; L-alanine-D-glutamate-meso-2,6-diaminoheptanedioate; 3'-UMP; 4-Hydroxybenzoate; L-Alanine; Chloride; L-alanine-D-glutamate-meso-2,6-diaminoheptanedioate-D-alanine; Dextrin; L-Arabinose; 4-Aminobutanoate; Acetoacetate; Acetaldehyde; Acetate; Choline; Phosphate; Ammonium; Agmatine; D-Alanine; Glycine; L-Threonine; L-Arginine; Cys-Gly; Maltose; N-Acetyl-D-glucosamine(anhydrous)N-Acetylmuramic acid; D Arabinose; Fe3+; L-Lysine; Ornithine; L-Aspartate; Potassium; L-Proline; Methanol; Butanesulfonate; Butyrate (n-C4:0); Benzoate; Calcium; Choline sulfate; Magnesium; Mn2+; Co2+; Zinc; Succinate; Formate; Oxalate; CO2; Cu2+; Cu+; O2; L-Glutamate; Cytidine; Decanoate (n-C10:0); Dimethyl sulfide; Dimethyl sulfoxide; 1-deoxy-D-xylulose; D-Galacturonate; Ethanolamine; Ethanesulfonate; Ethanol; H2; Fe2+; Enterochelin; Fe-enterobactin; D-Fructose; Sn-Glycero-3-phosphocholine; Sn-Glycero-3-phospho-1-inositol; Glycerophosphoserine; D-Galactonate; D-Galactarate; D-Gluconate; D-Glucuronate; Glycerol 3-phosphate; D-Glyceraldehyde; Glycine betaine; Glycerol 2-phosphate; Glycerol; Guanosine; Guanine; Hydrogen sulfide; 3-hydroxycinnamic acid; Hexanesulfonate; L-Histidine; 4-Hydroxyphenylacetate; Hypoxanthine; Taurine; Isobutyrate; L-Isoleucine; Indole; Isethionic acid; KDO(2)-lipid IV(A); Lactose; KDO(2)-lipid (A); D-Malate; Maltoheptaose; Two linked disacharide pentapeptide murein units (uncrosslinked, middle of chain); Two disacharide linked murein units, pentapeptide crosslinked tetrapeptide (A2pm->D-ala) (middle of chain); Three disacharide linked murein units (pentapeptide crosslinked tetrapeptide (A2pm->D-ala) tetrapeptide corsslinked tetrapeptide (A2pm->D-ala)) (middle of chain); Two disacharide linked murein units, tetrapeptide corsslinked tetrapeptide (A2pm->D-ala) (middle of chain); Three disacharide linked murein units (tetrapeptide crosslinked tetrapeptide (A2pm->D-ala) & tetrapeptide corsslinked tetrapeptide (A2pm->D-ala)) (middle of chain); Two linked disacharide pentapeptide and tetrapeptide murein units (uncrosslinked, middle of chain); Two linked disacharide tetrapeptide murein units (uncrosslinked, middle of chain); Two linked disacharide tetrapeptide and tripeptide murein units (uncrosslinked, middle of chain); Two linked disacharide pentapeptide and tripeptide murein units (uncrosslinked, middle of chain); Melibiose; L-Methionine; Molybdate; Undecaprenyl diphosphate; Methanesulfonate; Nicotinate; Nitrite; Nitrate; Nitric oxide; Undecaprenyl diphosphate galactose-rhamnose-mannose-abequose-acetyl; Octanoate (n-C8:0); Phenylacetic acid; Propionate (n-C3:0); L-Prolinylglycine; Putrescine; Pyridoxine; Pyruvate; Sulfate; L-Valine; Spermidine; Urea; D-Ribose; Salmochelin-S4-Fe-III; Salmochelin-S4; D-Sorbitol; Sulfur; Sucrose; Sulfoacetate; Toluene; Trehalose; Thiosulfate; Undecaprenyl phosphate; D-Xylose.

Boundary reactions, cytosol, leaves the system: 2-Octaprenyl-6-hydroxyphenol; P-Cresol; 4-Hydroxy-benzyl alcohol; 5'-deoxyribose; Aminoacetaldehyde; Bis-molybdopterin guanine dinucleotide; Heme O; Lipoate (protein bound); Siroheme.